Protein ubiquitination in Gossypium anomalum

Class: Protein modification. Proteins placed by automatic annotation (unreviewed entries).

Member: peptidylprolyl isomerase (EC 5.2.1.8). Genes: CXB51_031515 (A0A8J5XRC7)
  [protein]-peptidylproline (omega=180) = [protein]-peptidylproline (omega=0) [RHEA:16237]
Member: NAD(P)H dehydrogenase (quinone) (EC 1.6.5.2); NADH:ubiquinone reductase (non-electrogenic) (EC 1.6.5.9); NADPH dehydrogenase (quinone) (EC 1.6.5.10). Genes: CXB51_027091 (A0A8J5YNU9)
  a quinone + NADH + H(+) = a quinol + NAD(+) [RHEA:46160]
  a quinone + NADPH + H(+) = a quinol + NADP(+) [RHEA:46164]
Other members. Genes: CXB51_036924 (A0A8J5XP70), CXB51_034319 (A0A8J5XPC2), CXB51_035512 (A0A8J5XPJ9), CXB51_035924 (A0A8J5XPN7), CXB51_033676 (A0A8J5XPY2), CXB51_033577 (A0A8J5XQ96), CXB51_033708 (A0A8J5XQD9), CXB51_035777 (A0A8J5XR16), CXB51_035753 (A0A8J5XR87), CXB51_033925 (A0A8J5XRV2), CXB51_036594 (A0A8J5XVH9), CXB51_033505 (A0A8J5XX57), CXB51_027475 (A0A8J5XZC2), CXB51_031266 (A0A8J5Y0J7), CXB51_036895 (A0A8J5Y0Q9), CXB51_031520 (A0A8J5Y237), CXB51_034754 (A0A8J5Y2C5), CXB51_032849 (A0A8J5Y2R2), CXB51_033168 (A0A8J5Y3V5), CXB51_032150 (A0A8J5Y5C7), CXB51_035899 (A0A8J5Y5K3), CXB51_036328 (A0A8J5Y6Q7), CXB51_035021 (A0A8J5Y6Y5), CXB51_022400 (A0A8J5Y7D2), CXB51_030058 (A0A8J5Y7P1), CXB51_022574 (A0A8J5Y7V6), CXB51_023427 (A0A8J5Y7Y4), CXB51_023494 (A0A8J5Y893), CXB51_030874 (A0A8J5Y8K9), CXB51_029617 (A0A8J5Y8M9), CXB51_024985 (A0A8J5Y905), CXB51_027666 (A0A8J5Y990), CXB51_033451 (A0A8J5Y9J0), CXB51_030160 (A0A8J5Y9P6), CXB51_027867 (A0A8J5Y9V3), CXB51_024584 (A0A8J5YA22), CXB51_028264 (A0A8J5YAA9), CXB51_019062 (A0A8J5YAQ0), CXB51_033026 (A0A8J5YAT5), CXB51_028778 (A0A8J5YAV2), CXB51_019832 (A0A8J5YBX6), CXB51_031974 (A0A8J5YC76), CXB51_030147 (A0A8J5YCH7), CXB51_018552 (A0A8J5YCP6), CXB51_027426 (A0A8J5YD55), CXB51_032332 (A0A8J5YDP3), CXB51_026137 (A0A8J5YDV1), CXB51_032462 (A0A8J5YDW7), CXB51_016414 (A0A8J5YE42), CXB51_028223 (A0A8J5YEA7), CXB51_022399 (A0A8J5YEC3), CXB51_016639 (A0A8J5YEG3), CXB51_023429 (A0A8J5YEH5), CXB51_032682 (A0A8J5YEJ0), CXB51_018232 (A0A8J5YF05), CXB51_023747 (A0A8J5YFS9), CXB51_026207 (A0A8J5YFT1), CXB51_026484 (A0A8J5YG73), CXB51_027787 (A0A8J5YGD6), CXB51_028551 (A0A8J5YH73), CXB51_026731 (A0A8J5YHC6), CXB51_026356 (A0A8J5YHM7), CXB51_024814 (A0A8J5YHX3), CXB51_021977 (A0A8J5YJE5), CXB51_021126 (A0A8J5YJG2), CXB51_021182 (A0A8J5YJV4), CXB51_022375 (A0A8J5YK87), CXB51_019395 (A0A8J5YKU8), CXB51_023784 (A0A8J5YL17), CXB51_023810 (A0A8J5YL56), CXB51_018118 (A0A8J5YLH1), CXB51_018177 (A0A8J5YLN8), CXB51_012629 (A0A8J5YMS7), CXB51_010362 (A0A8J5YMX5), CXB51_020697 (A0A8J5YMX8), CXB51_035857 (A0A8J5YN72), CXB51_017464 (A0A8J5YNJ0), CXB51_033561 (A0A8J5YNR5), CXB51_015496 (A0A8J5YPR6), CXB51_031208 (A0A8J5YQ65), CXB51_023650 (A0A8J5YQM7), CXB51_020408 (A0A8J5YQN3), CXB51_023841 (A0A8J5YR40), CXB51_014258 (A0A8J5YRA2), CXB51_013235 (A0A8J5YRG9), CXB51_018513 (A0A8J5YS24), CXB51_013290 (A0A8J5YSW2), CXB51_009013 (A0A8J5YTQ4), CXB51_015452 (A0A8J5YU52), CXB51_016970 (A0A8J5YU63), CXB51_017033 (A0A8J5YUE6), CXB51_020445 (A0A8J5YUQ0), CXB51_021156 (A0A8J5YUT1), CXB51_020607 (A0A8J5YV24), CXB51_011780 (A0A8J5YVB7), CXB51_022539 (A0A8J5YVD6), CXB51_008582 (A0A8J5YVS4), CXB51_030011 (A0A8J5YVU9), CXB51_022898 (A0A8J5YWL2), CXB51_006734 (A0A8J5YWZ6), CXB51_016994 (A0A8J5YX41), CXB51_020296 (A0A8J5YXB6), CXB51_004888 (A0A8J5YXN0), CXB51_027525 (A0A8J5YXQ1), CXB51_008799 (A0A8J5YY79), CXB51_007196 (A0A8J5YYV8), CXB51_015777 (A0A8J5YZ41), CXB51_007150 (A0A8J5YZE9), CXB51_015392 (A0A8J5Z162), CXB51_020448 (A0A8J5Z212), CXB51_024931 (A0A8J5Z280), CXB51_016136 (A0A8J5Z2W9), CXB51_006184 (A0A8J5Z345), CXB51_004716 (A0A8J5Z3B4), CXB51_010958 (A0A8J5Z3I0), CXB51_011707 (A0A8J5Z3L3), CXB51_006408 (A0A8J5Z3V4), CXB51_004221 (A0A8J5Z4F7), CXB51_014381 (A0A8J5Z4H1), CXB51_004340 (A0A8J5Z4L8), CXB51_014575 (A0A8J5Z4P0), CXB51_011964 (A0A8J5Z4R5), CXB51_014835 (A0A8J5Z4S8), CXB51_001794 (A0A8J5Z638), CXB51_011983 (A0A8J5Z6C8), CXB51_003954 (A0A8J5Z6L7), CXB51_004106 (A0A8J5Z6S5), CXB51_010446 (A0A8J5Z6S8), CXB51_015677 (A0A8J5Z6Y6), CXB51_010639 (A0A8J5Z7C9), CXB51_012839 (A0A8J5Z7H4), CXB51_009296 (A0A8J5Z7I8), CXB51_003967 (A0A8J5Z816), CXB51_022423 (A0A8J5Z856), CXB51_023526 (A0A8J5Z8V4), CXB51_011895 (A0A8J5ZB08), CXB51_008784 (A0A8J5ZBF2), CXB51_009340 (A0A8J5ZC09), CXB51_002519 (A0A8J5ZDT1), CXB51_006708 (A0A8J5ZEK2), CXB51_004186 (A0A8J5ZF38), CXB51_005179 (A0A8J5ZF84), CXB51_008721 (A0A8J5ZFJ8), CXB51_004298 (A0A8J5ZFM3), CXB51_003525 (A0A8J5ZFZ7), CXB51_004225 (A0A8J5ZHJ7), CXB51_004608 (A0A8J5ZHP0), CXB51_002664 (A0A8J5ZHP7), CXB51_003963 (A0A8J5ZHQ0), CXB51_000221 (A0A8J5ZI28), CXB51_002154 (A0A8J5ZIC9), CXB51_006231 (A0A8J5ZIR8), CXB51_001002 (A0A8J5ZJ01), CXB51_000888 (A0A8J5ZJP3), CXB51_001422 (A0A8J5ZK69), CXB51_002254 (A0A8J5ZKZ1), CXB51_002366 (A0A8J5ZL69), CXB51_002532 (A0A8J5ZLK0), CXB51_001789 (A0A8J5ZLW2), CXB51_001739 (A0A8J5ZM24), CXB51_003969 (A0A8J5ZM42), CXB51_005597 (A0A8J5ZMP2), CXB51_006185 (A0A8J5ZN83), CXB51_010779 (A0A8J5ZNU8), CXB51_000722 (A0A8J5ZNW3), CXB51_011391 (A0A8J5ZPL9), CXB51_012126 (A0A8J5ZPY2), CXB51_002432 (A0A8J5ZPZ3), CXB51_003964 (A0A8J5ZQ14), CXB51_012738 (A0A8J5ZQJ9), CXB51_000025 (A0A8J5ZQZ7), CXB51_008966 (A0A8J5ZT30), CXB51_006391 (A0A8J5ZXE6), CXB51_001554 (A0A8J6A2K8), CXB51_036157 (A0A8J6CDZ2), CXB51_035561 (A0A8J6CG19), CXB51_036259 (A0A8J6CHW5), CXB51_032737 (A0A8J6CI17), CXB51_033119 (A0A8J6CID5), CXB51_036268 (A0A8J6CII1), CXB51_034289 (A0A8J6CIJ3), CXB51_030202 (A0A8J6CJK5), CXB51_035793 (A0A8J6CJU1), CXB51_031772 (A0A8J6CJY6), CXB51_028265 (A0A8J6CKK8), CXB51_032964 (A0A8J6CKR4), CXB51_032800 (A0A8J6CKV2), CXB51_033618 (A0A8J6CL51), CXB51_031485 (A0A8J6CLN7), CXB51_025010 (A0A8J6CM36), CXB51_027548 (A0A8J6CMG5), CXB51_024580 (A0A8J6CMM2), CXB51_028158 (A0A8J6CMY2), CXB51_033130 (A0A8J6CN00), CXB51_033489 (A0A8J6CNA2), CXB51_028652 (A0A8J6CNF1), CXB51_033647 (A0A8J6CNJ2), CXB51_029979 (A0A8J6CNW6), CXB51_026984 (A0A8J6CP74), CXB51_031630 (A0A8J6CP75), CXB51_027651 (A0A8J6CPE5), CXB51_028224 (A0A8J6CPF7), CXB51_024046 (A0A8J6CPF9), CXB51_027732 (A0A8J6CPI4), CXB51_024729 (A0A8J6CR70), CXB51_025438 (A0A8J6CRL4), CXB51_027032 (A0A8J6CRP9), CXB51_019709 (A0A8J6CT22), CXB51_020249 (A0A8J6CTE1), CXB51_023786 (A0A8J6CTY2), CXB51_022546 (A0A8J6CTZ7), CXB51_023639 (A0A8J6CU01), CXB51_027254 (A0A8J6CU13), CXB51_022442 (A0A8J6CU78), CXB51_024356 (A0A8J6CU82), CXB51_024585 (A0A8J6CUL5), CXB51_022749 (A0A8J6CUT5), CXB51_018989 (A0A8J6CV01), CXB51_017449 (A0A8J6CVZ7), CXB51_026843 (A0A8J6CW58), CXB51_019214 (A0A8J6CWA8), CXB51_015438 (A0A8J6CWM4), CXB51_020939 (A0A8J6CWQ5), CXB51_023421 (A0A8J6CXF9), CXB51_020472 (A0A8J6CYI2), CXB51_009691 (A0A8J6CYU0), CXB51_017142 (A0A8J6CZC3), CXB51_015880 (A0A8J6CZM4), CXB51_017898 (A0A8J6CZZ4), CXB51_020671 (A0A8J6D0T4), CXB51_016705 (A0A8J6D2A9), CXB51_016906 (A0A8J6D2I6), CXB51_015197 (A0A8J6D382), CXB51_015759 (A0A8J6D3D7), CXB51_006670 (A0A8J6D472), CXB51_013503 (A0A8J6D4S4), CXB51_012898 (A0A8J6D508), CXB51_012995 (A0A8J6D523), CXB51_009285 (A0A8J6D537), CXB51_011483 (A0A8J6D5D6), CXB51_008612 (A0A8J6D6Z6), CXB51_008843 (A0A8J6D776), CXB51_007078 (A0A8J6D7A5), CXB51_004877 (A0A8J6D7I2), CXB51_011936 (A0A8J6D7Y4), CXB51_007129 (A0A8J6D8L6), CXB51_007356 (A0A8J6D946), CXB51_006462 (A0A8J6D9E9), CXB51_005087 (A0A8J6D9H3), CXB51_009303 (A0A8J6D9L5), CXB51_007535 (A0A8J6D9V1), CXB51_008379 (A0A8J6DAI4), CXB51_004582 (A0A8J6DAN9), CXB51_008748 (A0A8J6DAR4), CXB51_008821 (A0A8J6DAU6), CXB51_000241 (A0A8J6DB85), CXB51_007118 (A0A8J6DBI8), CXB51_001000 (A0A8J6DBY2), CXB51_001432 (A0A8J6DC17), CXB51_001411 (A0A8J6DCA3), CXB51_001879 (A0A8J6DCM7), CXB51_006550 (A0A8J6DCV6), CXB51_004169 (A0A8J6DD86), CXB51_001952 (A0A8J6DDK3)
